Organism: Mus musculus
Source: Rat Genome Database disease ontology annotations
Evidence codes: ISO sequence orthology

Genes annotated directly (1):
- Prnp (prion protein): ISO from ClinVar PMID:10050890

Disease: Spinocerebellar Ataxia and Plaque-Like Deposits
Identifier: DOID:9008393
Parent terms: is a Spinocerebellar Ataxias
